L-threonine biosynthesis in Enterocloster bolteae 90A9

Class: Amino-acid biosynthesis. Proteins placed by automatic annotation (unreviewed entries).

Sub-pathway: L-threonine from L-aspartate
Step 1 of 5: aspartate kinase (EC 2.7.2.4). Genes: HMPREF1085_04824 (R0A2P2), HMPREF1085_00840 (R0C4R8)
  L-aspartate + ATP = 4-phospho-L-aspartate + ADP [RHEA:23776]
Step 3 of 5: homoserine dehydrogenase (EC 1.1.1.3). Genes: HMPREF1085_03234 (R0A905)
  L-homoserine + NADP(+) = L-aspartate 4-semialdehyde + NADPH + H(+) [RHEA:15761]
